serotonin and melatonin biosynthesis

Organism: Zea mays Oh7B
Source: MaizeGDB_E2P2_Oh7B E2P2 pathway table (computationally predicted pathway/genome database)

Steps:
1. (6R)-L-erythro-5,6,7,8-tetrahydrobiopterin + L-tryptophan + dioxygen => 5-hydroxy-L-tryptophan + 4a-hydroxy-L-erythro-5,6,7,8-tetrahydrobiopterin (EC 1.14.16.4; TRYPTOPHAN-5-MONOOXYGENASE-RXN)
   no enzyme is linked to this step in the database
2. 5-hydroxy-L-tryptophan + H+ => serotonin + CO2 (EC 4.1.1.28; RXN3DJ-170)
   enzyme: aromatic-L-amino-acid decarboxylase, encoded by Zm00038ab168940, Zm00038ab175700, Zm00038ab426960, Zm00038ab426970
3. acetyl-CoA + serotonin => H+ + coenzyme A + N-acetyl-serotonin (EC 2.3.1.87; RXN3DJ-35528)
   enzyme: aralkylamine N-acetyltransferase, encoded by Zm00038ab290840, Zm00038ab297570
4. S-adenosyl-L-methionine + N-acetyl-serotonin => H+ + S-adenosyl-L-homocysteine + melatonin (EC 2.1.1.4; ACETYLSEROTONIN-O-METHYLTRANSFERASE-RXN)
   enzyme: acetylserotonin O-methyltransferase, encoded by Zm00038ab041580, Zm00038ab173510, Zm00038ab380460, Zm00038ab380470

Genes (10): Zm00038ab168940, Zm00038ab175700, Zm00038ab426960, Zm00038ab426970, Zm00038ab290840, Zm00038ab297570, Zm00038ab041580, Zm00038ab173510, Zm00038ab380460, Zm00038ab380470

Identifier: PWY-6030
Pathway class: Hormone, Neurotransmitter, and Signaling Molecule Biosynthesis
Evidence in the reference record: computational

Summary (from the reference record of this pathway):
Background Serotonin and melatonin are both derived from the amino acid L-tryptophan. Serotonin is a monoamine neurotransmitter found in the CNS and gut. In the CNS, it is causally involved in the regulation of mood, sleep, appetite, memory and learning [PMID 16615082]. Modulation of serotonin at synapses is the modus operandi of several classes of antidepressants. Serotonin in the periphery is expressed in the enterochromaffin cells of the gastrointestinal tract and regulates gut motility. Released from the enterochromaffin cells, it is taken up by platelets and plays a role in primary homeostasis and cell mediated immune responses [PMID 19630576]. Circulating serotonin derived from peripheral tissues is primarily metabolized in the liver to 5-hydroxyindole acetate, which is excreted in the urine, see serotonin degradation. Melatonin is a hormone regulating a number of different physiological functions including sleep induction, circadian rhythm, oxidative stress and immune response [PMID 9674691]. It is synthesized nocturnally in the pineal gland [PMID 20478436]. About this Pathway The biosynthesis of serotonin and melatonin utilize some common reactions starting from L-tryptophan. Tryptophan hydroxylase catalyzes the rate-limiting step of serotonin biosynthesis, the oxidation of L-tryptophan to 5-hydroxy-L-tryptophan [PMID 12379098]. The reaction, which occurs in the presence of molecular oxygen, requires tetrahydrobiopterin as a cofactor. Aromatic L-amino-acid decarboxylase is a pyridoxal 5-phosphate (PLP)-dependent enzyme that catalyzes the decarboxylation of 5-hydroxy-L-tryptophan to the indoleamine serotonin [PMID 1540578]. Serotonin N-acetyltransferase catalyzes the N-acetylation of serotonin to N-acetylserotonin, the rate-limiting step in melatonin synthesis. It is this enzyme which controls the circadian rhythm of melatonin production by the pineal gland. In all vertebrates, enzyme activity is highest at night time and activity decreases very rapidly upon exposure to light [PMID 9238858]. Rhythms in the mammalian pineal gland are set by afferent information derived from the endogenous clock in the hypothalamic suprachiasmatic nucleus (SCN). Acetylserotonin O-methyltransferase is the last enzyme of the melatonin biosynthesis pathway, catalyzing the transfer of a methyl group from S-adenosyl-L-methionine onto N-acetyl-serotonin, to produce melatonin. Melatonin levels are under strong genetic influence and have heterogeneous expression among individuals [PMID 21517957]. Abnormal melatonin synthesis has been reported as a risk factor for a variety of medical conditions, such as diabetes and psychiatric disorders [PMID 18516223].
